One subsystem of Gut microbiome atlas model msp_0966, a genome-scale metabolic model of unclassified Clostridiales 4 (metagenomic species pangenome msp_0966): 5 reactions.
The model file names no subsystems; reactions are grouped by the subsystem or pathway that their identifiers have in BiGG, VMH, KEGG or MetaCyc, so a group may be only a fragment of its pathway.

1. 1,2-Dichloroethane halidohydrolase, EC 3.8.1.5
   H2O + Dutch liquid <=> H+ + Cl- + 2-Chloroethanol  (cytosol)

2. trans-1,3-Dichloropropene chlorohydrolase, EC 3.8.1.5
   H2O + trans-1,3-Dichloropropene <=> H+ + Cl- + trans-3-Chloro-2-propene-1-ol  (cytosol)

3. cis-1,3-Dichloropropene chlorohydrolase, EC 3.8.1.5
   H2O + cis-1,3-Dichloropropene <=> H+ + Cl- + cis-3-Chloro-2-propene-1-ol  (cytosol)

4. cis-3-Chloro-2-propene-1-ol:NAD+ oxidoreductase, EC 1.1.1.1
   NAD + cis-3-Chloro-2-propene-1-ol <=> NADH + H+ + cis-3-Chloroallyl aldehyde  (cytosol)

5. trans-3-Chloro-2-propene-1-ol:NAD+ oxidoreductase, EC 1.1.1.1
   NAD + trans-3-Chloro-2-propene-1-ol <=> NADH + H+ + 3-Chloroallyl aldehyde  (cytosol)

Subsystem: Chloroalkane and chloroalkene degradation